Pathway: Tyrosine metabolism - Rossellomorea sedimentorum
KEGG pathway rsj00350
Organism: Rossellomorea sedimentorum (Prokaryotes > Bacteria > Bacilli > Rossellomorea)
Genes are placed on KEGG's reference pathway by orthology. The organism may not use every step.
Only part of this genome's gene assignments is listed here.
Class: Metabolism > Amino acid metabolism

[Reactions]
* L-Tyrosine <=> 3-(4-Hydroxyphenyl)pyruvate. L-Tyrosine + 2-Oxoglutarate <=> 3-(4-Hydroxyphenyl)pyruvate + L-Glutamate (R00734, EC 2.6.1.1, 2.6.1.9). Catalysed by aspartate aminotransferase: V1502_13420; histidinol-phosphate aminotransferase: hisC (V1502_03860), hisC (V1502_13565).
* Homogentisate => 4-Maleylacetoacetate. Homogentisate + Oxygen <=> 4-Maleylacetoacetate (R02519, EC 1.13.11.5). Catalysed by homogentisate 1,2-dioxygenase: V1502_03875.
